Glutathione metabolism - Kangiella geojedonensis
KEGG pathway kge00480
Organism: Kangiella geojedonensis (Prokaryotes > Bacteria > other Gammaproteobacteria > Kangiella)
Genes are placed on KEGG's reference pathway by orthology. The organism may not use every step.
Class: Metabolism > Metabolism of other amino acids

[Glutathione biosynthesis, glutamate => glutathione (module M00118, complete in this genome)]
(1) L-Glutamate => gamma-L-Glutamyl-L-cysteine. ATP + L-Glutamate + L-Cysteine <=> ADP + Orthophosphate + gamma-L-Glutamyl-L-cysteine (R00894, EC 6.3.2.2). Catalysed by glutamate---cysteine ligase: TQ33_0664.
(2) gamma-L-Glutamyl-L-cysteine => Glutathione. ATP + gamma-L-Glutamyl-L-cysteine + Glycine <=> ADP + Orthophosphate + Glutathione (R00497, EC 6.3.2.3). Catalysed by glutathione synthase: TQ33_2129.

[Further reactions]
- 5-Oxoproline => L-Glutamate. ATP + 5-Oxoproline + 2 H2O <=> ADP + Orthophosphate + L-Glutamate (R00251, EC 3.5.2.9). Catalysed by 5-oxoprolinase (ATP-hydrolysing) subunit A: TQ33_1825.
- NADPH + Glutathione disulfide => NADP+ + Glutathione. 2 Glutathione + NADP+ <=> Glutathione disulfide + NADPH + H+ (R00115, EC 1.8.1.7). Catalysed by glutathione reductase (NADPH): TQ33_2187.
- Glutathione => Cys-Gly + L-Glutamate. Glutathione + H2O <=> Cys-Gly + L-Glutamate (R00494, EC 3.4.19.13). Catalysed by gamma-glutamyltranspeptidase / glutathione hydrolase: TQ33_1371, TQ33_0846.
- Cys-Gly => Glycine + L-Cysteine. Cys-Gly + H2O <=> L-Cysteine + Glycine (R00899, EC 3.4.11.1, 3.4.11.2, 3.4.11.23). Catalysed by leucyl aminopeptidase: TQ33_1508; aminopeptidase N: TQ33_0961; PepB aminopeptidase: TQ33_1995.
- Glutathione + L-Amino acid => (5-L-Glutamyl)-L-amino acid + Cys-Gly. Glutathione + L-Amino acid <=> Cys-Gly + (5-L-Glutamyl)-L-amino acid (R01262, EC 2.3.2.2). Catalysed by gamma-glutamyltranspeptidase / glutathione hydrolase: TQ33_1371, TQ33_0846.
- RX + Glutathione => R-S-Glutathione. RX + Glutathione <=> Halide + R-S-Glutathione (R03522, EC 2.5.1.18). Catalysed by glutathione S-transferase: TQ33_1599, TQ33_2110, TQ33_1976, TQ33_2020.
- R-S-Glutathione => R-S-Cysteinylglycine + L-Glutamate. R-S-Glutathione + H2O <=> R-S-Cysteinylglycine + L-Glutamate (R03916, EC 2.3.2.2). Catalysed by gamma-glutamyltranspeptidase / glutathione hydrolase: TQ33_1371, TQ33_0846.
- R-S-Cysteinylglycine => S-Substituted L-cysteine + Glycine. R-S-Cysteinylglycine + H2O <=> S-Substituted L-cysteine + Glycine (R04951, EC 3.4.11.1, 3.4.11.2, 3.4.11.23). Catalysed by leucyl aminopeptidase: TQ33_1508; aminopeptidase N: TQ33_0961; PepB aminopeptidase: TQ33_1995.
- Glutathione => Glutathione disulfide. 2 Glutathione + ROOH <=> Glutathione disulfide + H2O + ROH (R12578, EC 1.11.1.27). Catalysed by glutaredoxin/glutathione-dependent peroxiredoxin: TQ33_0866.
- NADP+ => NADPH. Isocitrate + NADP+ <=> 2-Oxoglutarate + CO2 + NADPH + H+ (R00267, EC 1.1.1.42). Catalysed by isocitrate dehydrogenase: TQ33_1209.
- Putrescine => Spermidine. S-Adenosylmethioninamine + Putrescine <=> 5'-Methylthioadenosine + Spermidine (R01920, EC 2.5.1.16). Catalysed by spermidine synthase: TQ33_0691, TQ33_1003.
- Cadaverine => Aminopropylcadaverine. S-Adenosylmethioninamine + Cadaverine <=> 5'-Methylthioadenosine + Aminopropylcadaverine (R08359, EC 2.5.1.16). Catalysed by spermidine synthase: TQ33_0691, TQ33_1003.

[Modules complete in this genome]
- Glutathione biosynthesis, glutamate => glutathione (M00118)
